Malonyl-CoA biosynthesis in Janthinobacterium agaricidamnosum NBRC 102515 = DSM 9628

Class: Lipid metabolism. Proteins placed by automatic annotation (unreviewed entries).

Sub-pathway: malonyl-CoA from acetyl-CoA
Step 1 of 1: biotin carboxylase (EC 6.3.4.14). Genes: accC (GJA_747, W0V0K9)
  N(6)-biotinyl-L-lysyl-[protein] + hydrogencarbonate + ATP = N(6)-carboxybiotinyl-L-lysyl-[protein] + ADP + phosphate + H(+) [RHEA:13501]
Step 1 of 1: acetyl-CoA carboxytransferase (EC 2.1.3.15). Genes: accA (GJA_3106, W0V771), accD (GJA_3608, W0VA38)
  N(6)-carboxybiotinyl-L-lysyl-[protein] + acetyl-CoA = N(6)-biotinyl-L-lysyl-[protein] + malonyl-CoA [RHEA:54728]
